Pathway: Citrate cycle (TCA cycle) - Methanosphaerula palustris
KEGG pathway mpl00020
Organism: Methanosphaerula palustris (Prokaryotes > Archaea > Methanobacteriota > Methanosphaerula)
Projected from a reference pathway through KEGG orthologs, so not all of it need apply to this organism.
Class: Metabolism > Carbohydrate metabolism

The citrate cycle (TCA cycle, Krebs cycle) is an important aerobic pathway for the final steps of the oxidation of carbohydrates and fatty acids. The cycle starts with acetyl-CoA, the activated form of acetate, derived from glycolysis and pyruvate oxidation for carbohydrates and from beta oxidation of fatty acids. The two-carbon acetyl group in acetyl-CoA is transferred to the four-carbon compound of oxaloacetate to form the six-carbon compound of citrate. In a series of reactions two carbons in citrate are oxidized to CO2 and the reaction pathway supplies NADH for use in the oxidative phosphorylation and other metabolic processes. The pathway also supplies important precursor metabolites including 2-oxoglutarate. At the end of the cycle the remaining four-carbon part is transformed back to oxaloacetate. According to the genome sequence data, many organisms seem to lack genes for the full cycle, but contain genes for specific segments.

Citrate cycle, second carbon oxidation, 2-oxoglutarate => oxaloacetate (module M00011, partly present):
(1) 2-Oxoglutarate + Enzyme N6-(lipoyl)lysine => [Dihydrolipoyllysine-residue succinyltransferase] S-succinyldihydrolipoyllysine. Reaction R00621 then R03316 or R01700. No gene is listed for this step.
(2) [Dihydrolipoyllysine-residue succinyltransferase] S-succinyldihydrolipoyllysine <=> Succinyl-CoA + Enzyme N6-(dihydrolipoyl)lysine. Reaction R02570. No gene is listed for this step.
(3) Enzyme N6-(dihydrolipoyl)lysine <=> Enzyme N6-(lipoyl)lysine. Enzyme N6-(dihydrolipoyl)lysine + NAD+ <=> Enzyme N6-(lipoyl)lysine + NADH + H+ (R07618, EC 1.8.1.4). Catalysed by dihydrolipoyl dehydrogenase: Mpal_1205.
Alternative to steps 1-2: 2-Oxoglutarate <=> Succinyl-CoA. 2 Reduced ferredoxin + Succinyl-CoA + CO2 + 2 H+ <=> 2 Oxidized ferredoxin + 2-Oxoglutarate + CoA (R01197, EC 1.2.7.11, 1.2.7.3). Catalysed by 2-oxoglutarate/2-oxoacid ferredoxin oxidoreductase subunit alpha: Mpal_1524, Mpal_1949; 2-oxoglutarate/2-oxoacid ferredoxin oxidoreductase subunit beta: Mpal_1523, Mpal_1948; 2-oxoglutarate ferredoxin oxidoreductase subunit delta: Mpal_1950; 2-oxoglutarate ferredoxin oxidoreductase subunit gamma: Mpal_1947.
(4) Succinyl-CoA <=> Succinate. ATP + Succinate + CoA <=> ADP + Orthophosphate + Succinyl-CoA (R00405, EC 6.2.1.5). Catalysed by succinyl-CoA synthetase alpha subunit: Mpal_1945; succinyl-CoA synthetase beta subunit: Mpal_1946.
(5) Succinate <=> Fumarate. Reaction R02164. No gene is listed for this step.
(6) Fumarate <=> (S)-Malate. (S)-Malate <=> Fumarate + H2O (R01082, EC 4.2.1.2). Catalysed by fumarate hydratase subunit alpha: Mpal_1952; fumarate hydratase subunit beta: Mpal_1951.
(7) (S)-Malate <=> Oxaloacetate. (S)-Malate + NAD+ <=> Oxaloacetate + NADH + H+ (R00342, EC 1.1.1.37). Catalysed by malate dehydrogenase: Mpal_2590, Mpal_1741.

Further reactions:
Pyruvate <=> Acetyl-CoA. 2 Reduced ferredoxin + Acetyl-CoA + CO2 + 2 H+ <=> 2 Oxidized ferredoxin + Pyruvate + CoA (R01196, EC 1.2.7.1, 1.2.7.11). Catalysed by pyruvate ferredoxin oxidoreductase alpha subunit: Mpal_2014, Mpal_2717; pyruvate ferredoxin oxidoreductase beta subunit: Mpal_2716, Mpal_2013; pyruvate ferredoxin oxidoreductase delta subunit: Mpal_2015, Mpal_2719; pyruvate ferredoxin oxidoreductase gamma subunit: Mpal_2016, Mpal_2718; 2-oxoglutarate/2-oxoacid ferredoxin oxidoreductase subunit alpha: Mpal_1524, Mpal_1949; 2-oxoglutarate/2-oxoacid ferredoxin oxidoreductase subunit beta: Mpal_1523, Mpal_1948.
Pyruvate => Oxaloacetate. ATP + Pyruvate + HCO3- <=> ADP + Orthophosphate + Oxaloacetate (R00344, EC 6.4.1.1). Catalysed by pyruvate carboxylase subunit A: Mpal_1009; pyruvate carboxylase subunit B: Mpal_1010.

Compounds on the reference map, across all species:
Pyruvate; Acetyl-CoA; 2-Oxoglutarate; Oxaloacetate; Succinate; Thiamin diphosphate; Phosphoenolpyruvate; Succinyl-CoA; Fumarate; (S)-Malate; Citrate; Isocitrate; cis-Aconitate; 2-(alpha-Hydroxyethyl)thiamine diphosphate; Oxalosuccinate; 3-Carboxy-1-hydroxypropyl-ThPP; Enzyme N6-(lipoyl)lysine; Enzyme N6-(dihydrolipoyl)lysine; [Dihydrolipoyllysine-residue succinyltransferase] S-succinyldihydrolipoyllysine; [Dihydrolipoyllysine-residue acetyltransferase] S-acetyldihydrolipoyllysine

Modules complete in this genome:
Pyruvate oxidation, pyruvate => acetyl-CoA (M00307)

Related pathways:
Glycolysis / Gluconeogenesis; Fatty acid biosynthesis; Fatty acid degradation; Oxidative phosphorylation; Arginine biosynthesis; Alanine, aspartate and glutamate metabolism; Valine, leucine and isoleucine degradation; Tyrosine metabolism; D-Amino acid metabolism; Glyoxylate and dicarboxylate metabolism
